Pathway: Porphyrin metabolism - Methanobacterium paludis
KEGG pathway mew00860
Organism: Methanobacterium paludis (Prokaryotes > Archaea > Methanobacteriota > Methanobacterium)
Genes are placed on KEGG's reference pathway by orthology. The organism may not use every step.
Class: Metabolism > Metabolism of cofactors and vitamins

Porphyrins are a group of chemical compounds with the backbone ring structure consisting of four linked pyrrole units. Metal complexes of porphyrins, as well as those of corrinoids with the one-carbon shorter ring structure, play important biological roles. They include iron-containing heme, magnesium-containing chlorophyll, nickel-containing coenzyme F430 and cobalt-containing cobamide (such as vitamin B12 coenzyme) as shown in this map.

Cobalamin biosynthesis, anaerobic, uroporphyrinogen III => sirohydrochlorin => cobyrinate a,c-diamide (module M00924, complete in this genome):
1. Uroporphyrinogen III => Precorrin 2. 2 S-Adenosyl-L-methionine + Uroporphyrinogen III <=> 2 S-Adenosyl-L-homocysteine + Precorrin 2 (R03194, EC 2.1.1.107). Catalysed by uroporphyrin-III C-methyltransferase: MSWAN_0494.
2. Precorrin 2 => Sirohydrochlorin. Precorrin 2 + NAD+ <=> Sirohydrochlorin + NADH + H+ (R03947, EC 1.3.1.76). Catalysed by precorrin-2 dehydrogenase: MSWAN_0201.
3. Sirohydrochlorin => Cobalt-sirohydrochlorin. Sirohydrochlorin + Cobalt ion <=> Cobalt-sirohydrochlorin + 2 H+ (R05807, EC 4.99.1.3). Catalysed by sirohydrochlorin cobalto/nickelchelatase: MSWAN_2302.
4. Cobalt-sirohydrochlorin => Cobalt-factor III. Cobalt-sirohydrochlorin + S-Adenosyl-L-methionine <=> Cobalt-factor III + S-Adenosyl-L-homocysteine (R05808, EC 2.1.1.151). Catalysed by precorrin-2/cobalt-factor-2 C20-methyltransferase: MSWAN_2357.
5. Cobalt-factor III => Cobalt-precorrin 4. S-Adenosyl-L-methionine + Cobalt-factor III + Reduced acceptor <=> S-Adenosyl-L-homocysteine + Cobalt-precorrin 4 + Acceptor (R11580, EC 2.1.1.272). Catalysed by precorrin-3B C17-methyltransferase / cobalt-factor III methyltransferase: MSWAN_2411.
6. Cobalt-precorrin 4 => Cobalt-precorrin 5A. Cobalt-precorrin 4 + S-Adenosyl-L-methionine <=> Cobalt-precorrin 5A + S-Adenosyl-L-homocysteine (R05810, EC 2.1.1.271). Catalysed by precorrin-4/cobalt-precorrin-4 C11-methyltransferase: MSWAN_1394.
7. Cobalt-precorrin 5A => Cobalt-precorrin 5B. Cobalt-precorrin 5A + H2O <=> Cobalt-precorrin 5B + Acetaldehyde (R07772, EC 3.7.1.12). Catalysed by cobalt-precorrin 5A hydrolase: MSWAN_2406.
8. Cobalt-precorrin 5B => Cobalt-precorrin 6. Cobalt-precorrin 5B + S-Adenosyl-L-methionine <=> Cobalt-precorrin 6 + S-Adenosyl-L-homocysteine (R07773, EC 2.1.1.195). Catalysed by cobalt-precorrin-5B (C1)-methyltransferase: MSWAN_0717.
9. Cobalt-precorrin 6 => Cobalt-dihydro-precorrin 6. Cobalt-precorrin 6 + NADH + H+ <=> Cobalt-dihydro-precorrin 6 + NAD+ (R05812, EC 1.3.1.106). Catalysed by precorrin-6A/cobalt-precorrin-6A reductase: MSWAN_0418.
10. Cobalt-dihydro-precorrin 6 => Cobalt-precorrin 7. Cobalt-dihydro-precorrin 6 + S-Adenosyl-L-methionine <=> Cobalt-precorrin 7 + S-Adenosyl-L-homocysteine + CO2 (R07774, EC 2.1.1.196). Catalysed by cobalt-precorrin-6B (C15)-methyltransferase: MSWAN_1257.
11. Cobalt-precorrin 7 => Cobalt-precorrin 8. Cobalt-precorrin 7 + S-Adenosyl-L-methionine <=> Cobalt-precorrin 8 + S-Adenosyl-L-homocysteine (R07775, EC 2.1.1.289). Catalysed by cobalt-precorrin-7 (C5)-methyltransferase: MSWAN_0072.
12. Cobalt-precorrin 8 <=> Cobyrinate (R05814, EC 5.4.99.60). Catalysed by precorrin-8X/cobalt-precorrin-8 methylmutase: MSWAN_0479.
13. Cobyrinate => Cob(II)yrinate a,c diamide. Cobyrinate + 2 L-Glutamine + 2 ATP + 2 H2O <=> Cob(II)yrinate a,c diamide + 2 L-Glutamate + 2 ADP + 2 Orthophosphate (R05815, EC 6.3.5.11). Catalysed by cobyrinic acid a,c-diamide synthase: MSWAN_0006.

Heme biosynthesis, plants and bacteria, glutamate => heme (module M00121, partly present):
1. L-Glutamate => L-Glutamyl-tRNA(Glu). tRNA(Glu) + L-Glutamate + ATP <=> L-Glutamyl-tRNA(Glu) + Diphosphate + AMP (R05578, EC 6.1.1.17). Catalysed by glutamyl-tRNA synthetase: MSWAN_1422.
2. L-Glutamyl-tRNA(Glu) => (S)-4-Amino-5-oxopentanoate. L-Glutamyl-tRNA(Glu) + NADPH + H+ <=> (S)-4-Amino-5-oxopentanoate + tRNA(Glu) + NADP+ (R04109, EC 1.2.1.70). Catalysed by glutamyl-tRNA reductase: MSWAN_0200.
3. (S)-4-Amino-5-oxopentanoate => 5-Aminolevulinate. 5-Aminolevulinate <=> (S)-4-Amino-5-oxopentanoate (R02272, EC 5.4.3.8). Catalysed by glutamate-1-semialdehyde 2,1-aminomutase: MSWAN_0480.
4. 5-Aminolevulinate => Porphobilinogen. 2 5-Aminolevulinate <=> Porphobilinogen + 2 H2O (R00036, EC 4.2.1.24). Catalysed by porphobilinogen synthase: MSWAN_1072.
5. Porphobilinogen => Hydroxymethylbilane. 4 Porphobilinogen + H2O <=> Hydroxymethylbilane + 4 Ammonia (R00084, EC 2.5.1.61). Catalysed by hydroxymethylbilane synthase: MSWAN_0317.
6. Hydroxymethylbilane => Uroporphyrinogen III. Hydroxymethylbilane <=> Uroporphyrinogen III + H2O (R03165, EC 4.2.1.75). Catalysed by uroporphyrinogen-III synthase: MSWAN_0493.
7. Uroporphyrinogen III => Coproporphyrinogen III. Reaction R03197. No gene is listed for this step.
8. Coproporphyrinogen III => Protoporphyrinogen IX. Reaction R03220 or R06895. No gene is listed for this step.
9. Protoporphyrinogen IX => Protoporphyrin. Protoporphyrinogen IX + 3 Quinone <=> Protoporphyrin + 3 Hydroquinone (R09489, EC 1.3.5.3). Catalysed by menaquinone-dependent protoporphyrinogen oxidase: MSWAN_0249.
10. Protoporphyrin => Heme. Reaction R00310. No gene is listed for this step.

Cobalamin biosynthesis, aerobic, uroporphyrinogen III => precorrin 2 => cobyrinate a,c-diamide (module M00925, partly present):
1. Uroporphyrinogen III => Precorrin 2. Reaction R03194 (MSWAN_0494), as in step 1 of module M00924.
2. Precorrin 2 => Precorrin 3A. S-Adenosyl-L-methionine + Precorrin 2 <=> S-Adenosyl-L-homocysteine + Precorrin 3A + H+ (R03948, EC 2.1.1.130). Catalysed by precorrin-2/cobalt-factor-2 C20-methyltransferase: MSWAN_2357.
3. Precorrin 3A => Precorrin 3B. Reaction R05217. No gene is listed for this step.
4. Precorrin 3B => Precorrin 4. S-Adenosyl-L-methionine + Precorrin 3B <=> S-Adenosyl-L-homocysteine + Precorrin 4 (R05180, EC 2.1.1.131). Catalysed by precorrin-3B C17-methyltransferase / cobalt-factor III methyltransferase: MSWAN_2411.
5. Precorrin 4 => Precorrin 5. S-Adenosyl-L-methionine + Precorrin 4 <=> S-Adenosyl-L-homocysteine + Precorrin 5 (R05181, EC 2.1.1.133). Catalysed by precorrin-4/cobalt-precorrin-4 C11-methyltransferase: MSWAN_1394.
6. Precorrin 5 => Precorrin 6X. Reaction R05219. No gene is listed for this step.
7. Precorrin 6X => Precorrin 6Y. Precorrin 6Y + NADP+ <=> Precorrin 6X + NADPH + H+ (R05150, EC 1.3.1.54). Catalysed by precorrin-6A/cobalt-precorrin-6A reductase: MSWAN_0418.
8. Precorrin 6Y => Precorrin 8X. Reaction R05149. No gene is listed for this step.
9. Precorrin 8X <=> Hydrogenobyrinate (R05177, EC 5.4.99.61). Catalysed by precorrin-8X/cobalt-precorrin-8 methylmutase: MSWAN_0479.
10. Hydrogenobyrinate => Hydrogenobyrinate a,c diamide. Hydrogenobyrinate + 2 L-Glutamine + 2 ATP + 2 H2O <=> Hydrogenobyrinate a,c diamide + 2 Orthophosphate + 2 L-Glutamate + 2 ADP (R05224, EC 6.3.5.9). Catalysed by cobyrinic acid a,c-diamide synthase: MSWAN_0006.
11. Hydrogenobyrinate a,c diamide => Cob(II)yrinate a,c diamide. Reaction R05227. No gene is listed for this step.

Coenzyme F430 biosynthesis, sirohydrochlorin => coenzyme F430 (module M00836, partly present):
1. Sirohydrochlorin => Nickel-sirohydrochlorin. Sirohydrochlorin + Nickel(2+) <=> Nickel-sirohydrochlorin + 2 H+ (R11626, EC 4.99.1.11). Catalysed by sirohydrochlorin cobalto/nickelchelatase: MSWAN_2302.
2. Nickel-sirohydrochlorin => Nickel-sirohydrochlorin a,c-diamide. Reaction R11627. No gene is listed for this step.
3. Nickel-sirohydrochlorin a,c-diamide => 15,17(3)-Seco-F430-17(3)-acid. ATP + Nickel-sirohydrochlorin a,c-diamide + 3 Reduced acceptor + H2O <=> ADP + Orthophosphate + 15,17(3)-Seco-F430-17(3)-acid + 3 Acceptor (R11628, EC 6.3.3.7). Catalysed by Ni-sirohydrochlorin a,c-diamide reductive cyclase subunit CfbC: MSWAN_0543; Ni-sirohydrochlorin a,c-diamide reductive cyclase subunit CfbD: MSWAN_0064.
4. 15,17(3)-Seco-F430-17(3)-acid => Coenzyme F430. 15,17(3)-Seco-F430-17(3)-acid + ATP <=> Coenzyme F430 + ADP + Orthophosphate (R11629, EC 6.4.1.9). Catalysed by coenzyme F430 synthetase: MSWAN_0316.

Further reactions:
* Adenosyl cobyrinate a,c diamide => Adenosyl cobyrinate hexaamide. Adenosyl cobyrinate a,c diamide + 4 L-Glutamine + 4 ATP + 4 H2O <=> Adenosyl cobyrinate hexaamide + 4 L-Glutamate + 4 Orthophosphate + 4 ADP (R05225, EC 6.3.5.10). Catalysed by adenosylcobyric acid synthase: MSWAN_0439.
* Adenosyl cobyrinate hexaamide => Adenosyl cobinamide. ATP + Adenosyl cobyrinate hexaamide + (R)-1-Aminopropan-2-ol <=> ADP + Orthophosphate + Adenosyl cobinamide (R07302, EC 6.3.1.10). Catalysed by adenosylcobinamide-phosphate synthase: MSWAN_2405.
* Adenosyl cobyrinate hexaamide => Adenosyl cobinamide phosphate. Adenosyl cobyrinate hexaamide + D-1-Aminopropan-2-ol O-phosphate + ATP <=> Adenosyl cobinamide phosphate + ADP + Orthophosphate (R06529, EC 6.3.1.10). Catalysed by adenosylcobinamide-phosphate synthase: MSWAN_2405.
* Adenosyl cobinamide phosphate => Adenosine-GDP-cobinamide. Adenosyl cobinamide phosphate + GTP <=> Adenosine-GDP-cobinamide + Diphosphate (R05222, EC 2.7.7.62). Catalysed by adenosylcobinamide-phosphate guanylyltransferase: MSWAN_2045.
* Adenosine-GDP-cobinamide + alpha-Ribazole => Cobamide coenzyme. Cobamide coenzyme + GMP <=> Adenosine-GDP-cobinamide + alpha-Ribazole (R05223, EC 2.7.8.26). Catalysed by adenosylcobinamide-GDP ribazoletransferase: MSWAN_2022.
* Protoporphyrin => Magnesium protoporphyrin. ATP + Protoporphyrin + Magnesium cation + H2O <=> ADP + Orthophosphate + Magnesium protoporphyrin + 2 H+ (R03877, EC 6.6.1.1). Catalysed by magnesium chelatase subunit D: MSWAN_0373.
* Fe2+ => Fe3+. Oxygen + 4 Fe2+ + 4 H+ <=> 4 Fe3+ + 2 H2O (R00078, EC 1.16.3.1). Catalysed by bacterioferritin: MSWAN_0889.

Modules complete in this genome:
* Cobalamin biosynthesis, anaerobic, uroporphyrinogen III => sirohydrochlorin => cobyrinate a,c-diamide (M00924)
